Organism: Carica papaya
Source: MapMan bin assignment (PLAZA 5.0)

Genes assigned to this bin (1):
- Cpa.g.sc64.8

MapMan bin: Cytoskeleton organisation > microtubular network > microtubule Tubulin heterodimer formation > gamma-Tubulin Ring Complex (gamma-TuRC) > component GCP5
Identifier: 20.1.2.1.5
Parent bin: Cytoskeleton organisation > microtubular network > microtubule Tubulin heterodimer formation > gamma-Tubulin Ring Complex (gamma-TuRC)
